# Solute transport > primary active transport > P-type ATPase superfamily > P2 family > P2B-type calcium cation-transporting ATPase (ACA)

Organism: Zostera marina
Source: MapMan bin assignment (PLAZA 5.0)

Genes assigned to this bin (5):
- Zosma01g01410
- Zosma02g24460
- Zosma03g15040
- Zosma05g28320
- Zosma06g28200

Identifier: 24.1.2.2.2
Parent bin: Solute transport > primary active transport > P-type ATPase superfamily > P2 family
